MapMan bin: Protein modification > peptide maturation > endomembrane system > gamma secretase complex > PEN2 component
Species: Arabidopsis thaliana
Database: MapMan bin assignment (Mercator4 X4, Ensembl Plants 39)
Identifier: 18.14.1.5.3
Parent bin: Protein modification > peptide maturation > endomembrane system > gamma secretase complex

Genes assigned to this bin (1):
- AT5G09310 (gamma-secretase subunit)
